Protein lipoylation via endogenous pathway in Maribacter arcticus

Class: Protein modification. Proteins placed by automatic annotation (unreviewed entries).

Sub-pathway: protein N(6)-(lipoyl)lysine from octanoyl-[acyl-carrier-protein]
Step 1 of 2: lipoyl(octanoyl) transferase (EC 2.3.1.181). Genes: lipB (SAMN05660866_03612, A0A1T5EN17)
  octanoyl-[ACP] + L-lysyl-[protein] = N(6)-octanoyl-L-lysyl-[protein] + holo-[ACP] + H(+) [RHEA:17665]
Step 2 of 2: lipoyl synthase (EC 2.8.1.8). Genes: lipA (SAMN05660866_03646, A0A1T5EQW2)
  [[Fe-S] cluster scaffold protein carrying a second [4Fe-4S](2+) cluster] + N(6)-octanoyl-L-lysyl-[protein] + 2 oxidized [2Fe-2S]-[ferredoxin] + 2 S-adenosyl-L-methionine + 4 H(+) = [[Fe-S] cluster scaffold protein] + N(6)-[(R)-dihydrolipoyl]-L-lysyl-[protein] + 4 Fe(3+) + 2 hydrogen sulfide + 2 5'-deoxyadenosine + 2 L-methionine + 2 reduced [2Fe-2S]-[ferredoxin] [RHEA:16585]
